Tryptophan metabolism - Serratia sp. AS12
KEGG pathway srs00380
Organism: Serratia sp. AS12 (Prokaryotes > Bacteria > Enterobacteria > Serratia)
Genes are placed on KEGG's reference pathway by orthology. The organism may not use every step.
Class: Metabolism > Amino acid metabolism

## Reactions
- L-Tryptophan => L-Formylkynurenine. L-Tryptophan + Oxygen <=> L-Formylkynurenine (R00678, EC 1.13.11.11). Catalysed by tryptophan 2,3-dioxygenase: SerAS12_3085.
- Serotonin => N-Acetylserotonin. Acetyl-CoA + Serotonin <=> CoA + N-Acetylserotonin (R02911, EC 2.3.1.87). Catalysed by aralkylamine N-acetyltransferase: SerAS12_3687.
- 3-Hydroxyanthranilate => Cinnavalininate. 2 3-Hydroxyanthranilate + 4 Oxygen <=> Cinnavalininate + 2 Superoxide + 2 Hydrogen peroxide + 2 H+ (R02670, EC 1.11.1.21, 1.11.1.6). Catalysed by catalase: SerAS12_3475; catalase-peroxidase: SerAS12_3307.
- Indolepyruvate => Indole-3-acetaldehyde. Indolepyruvate <=> Indole-3-acetaldehyde + CO2 (R01974, EC 4.1.1.74). Catalysed by indolepyruvate decarboxylase: SerAS12_3606.
- 2-Oxoadipate => Glutaryl-CoA. 2-Oxoadipate + CoA + NAD+ <=> Glutaryl-CoA + CO2 + NADH + H+ (R01933, EC 1.2.1.-). Catalysed by dihydrolipoyl dehydrogenase: SerAS12_3301, SerAS12_4213, SerAS12_4872; 2-oxoglutarate dehydrogenase E2 component (dihydrolipoamide succinyltransferase): SerAS12_1240.
- Crotonoyl-CoA => (S)-3-Hydroxybutanoyl-CoA. (S)-3-Hydroxybutanoyl-CoA <=> Crotonoyl-CoA + H2O (R03026, EC 4.2.1.17). Catalysed by enoyl-CoA hydratase: SerAS12_3149; 3-hydroxyacyl-CoA dehydrogenase / enoyl-CoA hydratase / 3-hydroxybutyryl-CoA epimerase: SerAS12_3570; 3-hydroxyacyl-CoA dehydrogenase / enoyl-CoA hydratase / 3-hydroxybutyryl-CoA epimerase / enoyl-CoA isomerase: SerAS12_0217.
- (S)-3-Hydroxybutanoyl-CoA => Acetoacetyl-CoA. (S)-3-Hydroxybutanoyl-CoA + NAD+ <=> Acetoacetyl-CoA + NADH + H+ (R01975, EC 1.1.1.35). Catalysed by 3-hydroxyacyl-CoA dehydrogenase / enoyl-CoA hydratase / 3-hydroxybutyryl-CoA epimerase: SerAS12_3570; 3-hydroxyacyl-CoA dehydrogenase / enoyl-CoA hydratase / 3-hydroxybutyryl-CoA epimerase / enoyl-CoA isomerase: SerAS12_0217.

## Compounds on the reference map, across all species
Acetyl-CoA; L-Tryptophan; Anthranilate; 2-Oxoadipate; L-Kynurenine; Indolepyruvate; Acetoacetyl-CoA; Tryptamine; Indole; Glutaryl-CoA; 3-Hydroxyanthranilate; Indole-3-acetaldehyde; 5-Hydroxy-L-tryptophan; Serotonin; Crotonoyl-CoA; Indole-3-acetate; Indole-3-ethanol; N-Acetylserotonin; 7,8-Dihydroxykynurenate; (S)-3-Hydroxybutanoyl-CoA; 7,8-Dihydro-7,8-dihydroxykynurenate; 4-(2-Aminophenyl)-2,4-dioxobutanoate; Melatonin; 4-Hydroxy-2-quinolinecarboxylic acid; 2-Aminophenol; 2-Aminophenoxazin-3-one; N-Acetylisatin; 2-Aminomuconate; N-Acetylindoxyl; Xanthurenic acid; (Indol-3-yl)acetamide; L-Formylkynurenine; 2,3-Dihydroxyindole; Indole-3-acetaldehyde oxime; 3-Indoleacetonitrile; 3-Hydroxy-L-kynurenine; (Indol-3-yl)glycolaldehyde; gamma-Oxalocrotonate; 2-Formylaminobenzaldehyde; Quinolinate; 2-Aminomuconate semialdehyde; 2-Amino-3-carboxymuconate semialdehyde; 5-Hydroxyindoleacetaldehyde; 5-Hydroxyindoleacetate; 3-Hydroxykynurenamine; 4,8-Dihydroxyquinoline; 5-Hydroxykynurenamine; 4,6-Dihydroxyquinoline; Cinnavalininate; 5-(3'-Carboxy-3'-oxopropenyl)-4,6-dihydroxypicolinate; Formyl-N-acetyl-5-methoxykynurenamine; 6-Hydroxymelatonin; 3-Methylindolepyruvate; 4-(2-Amino-3-hydroxyphenyl)-2,4-dioxobutanoate; 5-Hydroxyindolepyruvate; Formyl-5-hydroxykynurenamine; 5-Hydroxy-N-formylkynurenine; 5-Hydroxykynurenine; 4-(2-Amino-5-hydroxyphenyl)-2,4-dioxobutanoate; Formylanthranilate; 5-(2'-Formylethyl)-4,6-dihydroxypicolinate; 5-(2'-Carboxyethyl)-4,6-dihydroxypicolinate; 5-(3'-Carboxy-3'-oxopropyl)-4,6-dihydroxypicolinate; Indoxyl; 5-Methoxytryptamine; 5-Methoxyindoleacetate; 6-Hydroxykynurenate; 8-Methoxykynurenate; 3-Methoxyanthranilate; 5-Hydroxyindoleacetylglycine; 3-Methyldioxyindole; 2-Formaminobenzoylacetate; Glucobrassicin; N-Methylserotonin; N-Methyltryptamine; Skatole; Picolinic acid; Indolylmethylthiohydroximate; Indolylmethyl-desulfoglucosinolate; S-(Indolylmethylthiohydroximoyl)-L-cysteine; N-Hydroxyl-tryptamine; (R)-(Indol-3-yl)lactate; 2-Oxoindole-3-acetate; Didemethylasterriquinone D

## Related pathways
- Glycolysis / Gluconeogenesis; Benzoate degradation; Phenylalanine, tyrosine and tryptophan biosynthesis; Aminobenzoate degradation; Nicotinate and nicotinamide metabolism
